MapMan bin: Protein biosynthesis > organelle machinery > plastidial ribosome > large ribosomal subunit proteome
Species: Miscanthus sinensis
Database: MapMan bin assignment (PLAZA 5.0)
Identifier: 17.7.2.1
Parent bin: Protein biosynthesis > organelle machinery > plastidial ribosome
Child terms with annotated genes: Protein biosynthesis > organelle machinery > plastidial ribosome > large ribosomal subunit proteome > component psRPL1 (2); Protein biosynthesis > organelle machinery > plastidial ribosome > large ribosomal subunit proteome > component psRPL12 (1); Protein biosynthesis > organelle machinery > plastidial ribosome > large ribosomal subunit proteome > component psRPL13 (2); Protein biosynthesis > organelle machinery > plastidial ribosome > large ribosomal subunit proteome > component psRPL15 (2); Protein biosynthesis > organelle machinery > plastidial ribosome > large ribosomal subunit proteome > component psRPL17 (2); Protein biosynthesis > organelle machinery > plastidial ribosome > large ribosomal subunit proteome > component psRPL18 (2); Protein biosynthesis > organelle machinery > plastidial ribosome > large ribosomal subunit proteome > component psRPL19 (2); Protein biosynthesis > organelle machinery > plastidial ribosome > large ribosomal subunit proteome > component psRPL21 (2); Protein biosynthesis > organelle machinery > plastidial ribosome > large ribosomal subunit proteome > component psRPL24 (2); Protein biosynthesis > organelle machinery > plastidial ribosome > large ribosomal subunit proteome > component psRPL27 (2); Protein biosynthesis > organelle machinery > plastidial ribosome > large ribosomal subunit proteome > component psRPL28 (3); Protein biosynthesis > organelle machinery > plastidial ribosome > large ribosomal subunit proteome > component psRPL29 (2); Protein biosynthesis > organelle machinery > plastidial ribosome > large ribosomal subunit proteome > component psRPL31 (2); Protein biosynthesis > organelle machinery > plastidial ribosome > large ribosomal subunit proteome > component psRPL32 (2); Protein biosynthesis > organelle machinery > plastidial ribosome > large ribosomal subunit proteome > component psRPL33 (2); Protein biosynthesis > organelle machinery > plastidial ribosome > large ribosomal subunit proteome > component psRPL34 (2); Protein biosynthesis > organelle machinery > plastidial ribosome > large ribosomal subunit proteome > component psRPL3 (2); Protein biosynthesis > organelle machinery > plastidial ribosome > large ribosomal subunit proteome > component psRPL35 (2); Protein biosynthesis > organelle machinery > plastidial ribosome > large ribosomal subunit proteome > component psRPL36 (1); Protein biosynthesis > organelle machinery > plastidial ribosome > large ribosomal subunit proteome > component psPSRP5 (2); Protein biosynthesis > organelle machinery > plastidial ribosome > large ribosomal subunit proteome > component psPSRP6 (2); Protein biosynthesis > organelle machinery > plastidial ribosome > large ribosomal subunit proteome > component psRPL4 (2); Protein biosynthesis > organelle machinery > plastidial ribosome > large ribosomal subunit proteome > component psRPL5 (1); Protein biosynthesis > organelle machinery > plastidial ribosome > large ribosomal subunit proteome > component psRPL6 (2); Protein biosynthesis > organelle machinery > plastidial ribosome > large ribosomal subunit proteome > component psRPL9 (3); Protein biosynthesis > organelle machinery > plastidial ribosome > large ribosomal subunit proteome > component psRPL10 or mtRPL10 (4); Protein biosynthesis > organelle machinery > plastidial ribosome > large ribosomal subunit proteome > component psRPL11 (2)

Protein biosynthesis > organelle machinery > plastidial ribosome > large ribosomal subunit proteome > component psRPL1 (2):
Misin16G127700 Misin17G127600

Protein biosynthesis > organelle machinery > plastidial ribosome > large ribosomal subunit proteome > component psRPL12 (1):
- MisinT285300

Protein biosynthesis > organelle machinery > plastidial ribosome > large ribosomal subunit proteome > component psRPL13 (2):
Misin05G266700, Misin06G262400

Protein biosynthesis > organelle machinery > plastidial ribosome > large ribosomal subunit proteome > component psRPL15 (2):
Misin01G433100, Misin02G434500

Protein biosynthesis > organelle machinery > plastidial ribosome > large ribosomal subunit proteome > component psRPL17 (2):
- Misin01G031900
- Misin02G018400

Protein biosynthesis > organelle machinery > plastidial ribosome > large ribosomal subunit proteome > component psRPL18 (2):
- Misin02G002400
- Misin01G019700

Protein biosynthesis > organelle machinery > plastidial ribosome > large ribosomal subunit proteome > component psRPL19 (2):
Misin07G429500, Misin08G226700

Protein biosynthesis > organelle machinery > plastidial ribosome > large ribosomal subunit proteome > component psRPL21 (2):
Misin07G112200, Misin08G111700

Protein biosynthesis > organelle machinery > plastidial ribosome > large ribosomal subunit proteome > component psRPL24 (2):
- Misin18G234200
- Misin19G268100

Protein biosynthesis > organelle machinery > plastidial ribosome > large ribosomal subunit proteome > component psRPL27 (2):
Misin06G376200, Misin05G409100

Protein biosynthesis > organelle machinery > plastidial ribosome > large ribosomal subunit proteome > component psRPL28 (3):
Misin01G220700 Misin03G073900 Misin16G189500

Protein biosynthesis > organelle machinery > plastidial ribosome > large ribosomal subunit proteome > component psRPL29 (2):
Misin07G475200, Misin08G303400

Protein biosynthesis > organelle machinery > plastidial ribosome > large ribosomal subunit proteome > component psRPL31 (2):
Misin05G201600 Misin06G208600

Protein biosynthesis > organelle machinery > plastidial ribosome > large ribosomal subunit proteome > component psRPL32 (2):
Misin04G323700, Misin06G258000

Protein biosynthesis > organelle machinery > plastidial ribosome > large ribosomal subunit proteome > component psRPL33 (2):
MisinT494000, MisinT396500

Protein biosynthesis > organelle machinery > plastidial ribosome > large ribosomal subunit proteome > component psRPL34 (2):
- MisinT290100
- MisinT420000

Protein biosynthesis > organelle machinery > plastidial ribosome > large ribosomal subunit proteome > component psRPL3 (2):
- Misin07G033100
- MisinT390300

Protein biosynthesis > organelle machinery > plastidial ribosome > large ribosomal subunit proteome > component psRPL35 (2):
Misin18G204100, Misin19G201200

Protein biosynthesis > organelle machinery > plastidial ribosome > large ribosomal subunit proteome > component psRPL36 (1):
Misin07G308200

Protein biosynthesis > organelle machinery > plastidial ribosome > large ribosomal subunit proteome > component psPSRP5 (2):
- Misin05G130100
- Misin06G112900

Protein biosynthesis > organelle machinery > plastidial ribosome > large ribosomal subunit proteome > component psPSRP6 (2):
- Misin05G226000
- Misin10G163900

Protein biosynthesis > organelle machinery > plastidial ribosome > large ribosomal subunit proteome > component psRPL4 (2):
- Misin02G402700
- Misin01G406200

Protein biosynthesis > organelle machinery > plastidial ribosome > large ribosomal subunit proteome > component psRPL5 (1):
Misin01G503400

Protein biosynthesis > organelle machinery > plastidial ribosome > large ribosomal subunit proteome > component psRPL6 (2):
- Misin01G353300
- Misin02G351600

Protein biosynthesis > organelle machinery > plastidial ribosome > large ribosomal subunit proteome > component psRPL9 (3):
Misin03G109500, Misin07G531000, Misin08G315200

Protein biosynthesis > organelle machinery > plastidial ribosome > large ribosomal subunit proteome > component psRPL10 or mtRPL10 (4):
- Misin01G391900
- Misin02G387700
- Misin17G027000
- MisinT421600

Protein biosynthesis > organelle machinery > plastidial ribosome > large ribosomal subunit proteome > component psRPL11 (2):
- Misin02G495600
- Misin01G505300
